# beta-Alanine metabolism - Ktedonobacteria bacterium brp13
KEGG pathway kbb00410
Organism: Ktedonobacteria bacterium brp13 (Prokaryotes > Bacteria > Chloroflexota > unclassified Ktedonobacteria)
The steps and any description are KEGG's general ones. This genome's genes are matched to them by orthology.
Class: Metabolism > Metabolism of other amino acids

Reactions:
Propanoyl-CoA <=> Propenoyl-CoA. Electron-transferring flavoprotein + Propanoyl-CoA <=> Reduced electron-transferring flavoprotein + Propenoyl-CoA (R04432, EC 1.3.8.1). Catalysed by butyryl-CoA dehydrogenase: ccbrp13_50230.
Propenoyl-CoA <=> 3-Hydroxypropionyl-CoA. 3-Hydroxypropionyl-CoA <=> Propenoyl-CoA + H2O (R03045, EC 4.2.1.17). Catalysed by enoyl-CoA hydratase: ccbrp13_49720.
beta-Alanine => Pantothenate. ATP + (R)-Pantoate + beta-Alanine <=> AMP + Diphosphate + Pantothenate (R02473, EC 6.3.2.1). Catalysed by pantoate--beta-alanine ligase: panC (ccbrp13_28290).
L-Aspartate => beta-Alanine. L-Aspartate <=> beta-Alanine + CO2 (R00489, EC 4.1.1.11, 4.1.1.15). Catalysed by aspartate 1-decarboxylase: panD (ccbrp13_45050); glutamate decarboxylase: gadB (ccbrp13_69850).
3-Aminopropanal => beta-Alanine. 3-Aminopropanal + NAD+ + H2O <=> beta-Alanine + NADH + H+ (R00904, EC 1.2.1.3). Catalysed by aldehyde dehydrogenase (NAD+): ccbrp13_01630, dhaS (ccbrp13_66940).
4-Aminobutyraldehyde => 4-Aminobutanoate. 4-Aminobutyraldehyde + NAD+ + H2O <=> 4-Aminobutanoate + NADH + H+ (R02549, EC 1.2.1.3). Catalysed by aldehyde dehydrogenase (NAD+): ccbrp13_01630, dhaS.

Compounds on the reference map, across all species:
Acetyl-CoA; L-Aspartate; Malonyl-CoA; beta-Alanine; Propanoyl-CoA; Uracil; L-Histidine; 3-Oxopropanoate; Spermidine; 4-Aminobutanoate; Malonate; Carnosine; 5,6-Dihydrouracil; 4-Aminobutyraldehyde; Spermine; Propynoate; Pantothenate; Propenoyl-CoA; 1,3-Diaminopropane; 3-Hydroxypropanoate; N-Acetyl-beta-alanine; beta-Alanyl-N(pi)-methyl-L-histidine; beta-Alanyl-CoA; 3-Ureidopropionate; D-4'-Phosphopantothenate; Quinolinate; beta-Alanyl-L-arginine; beta-Alanyl-L-lysine; 3-Aminopropanal; 3-Hydroxypropionyl-CoA; beta-Nitropropanoate; 3-Aminopropiononitrile

Related pathways:
Fatty acid biosynthesis; Pyrimidine metabolism; Alanine, aspartate and glutamate metabolism; Arginine and proline metabolism; Cyanoamino acid metabolism; Propanoate metabolism; Pantothenate and CoA biosynthesis
